Pathway: Folate biosynthesis - Pseudomonas beijingensis
KEGG pathway pbej00790
Organism: Pseudomonas beijingensis (Prokaryotes > Bacteria > other Gammaproteobacteria > Pseudomonas)
The steps and any description are KEGG's general ones. This genome's genes are matched to them by orthology.
Only part of this genome's gene assignments is listed here.
Class: Metabolism > Metabolism of cofactors and vitamins

[PreQ1 biosynthesis, GTP => 7-Aminomethyl-7-deazaguanine (module M00988, complete in this genome)]
1. GTP => Formamidopyrimidine nucleoside triphosphate. GTP + H2O <=> Formamidopyrimidine nucleoside triphosphate (R00428, EC 3.5.4.16). Catalysed by GTP cyclohydrolase IA: folE (PSH84_04010); GTP cyclohydrolase IB: folE2 (PSH84_28485).
2. Formamidopyrimidine nucleoside triphosphate => 2,5-Diaminopyrimidine nucleoside triphosphate. Formamidopyrimidine nucleoside triphosphate + H2O <=> 2,5-Diaminopyrimidine nucleoside triphosphate + Formate (R05046, EC 3.5.4.16). Catalysed by GTP cyclohydrolase IA: folE; GTP cyclohydrolase IB: folE2.
3. 2,5-Diaminopyrimidine nucleoside triphosphate <=> 2,5-Diamino-6-(5'-triphosphoryl-3',4'-trihydroxy-2'-oxopentyl)-amino-4-oxopyrimidine (R05048, EC 3.5.4.16). Catalysed by GTP cyclohydrolase IA: folE; GTP cyclohydrolase IB: folE2.
4. 2,5-Diamino-6-(5'-triphosphoryl-3',4'-trihydroxy-2'-oxopentyl)-amino-4-oxopyrimidine => 7,8-Dihydroneopterin 3'-triphosphate. 7,8-Dihydroneopterin 3'-triphosphate + H2O <=> 2,5-Diamino-6-(5'-triphosphoryl-3',4'-trihydroxy-2'-oxopentyl)-amino-4-oxopyrimidine (R04639, EC 3.5.4.16). Catalysed by GTP cyclohydrolase IA: folE; GTP cyclohydrolase IB: folE2.
5. 7,8-Dihydroneopterin 3'-triphosphate => 6-Carboxy-5,6,7,8-tetrahydropterin. 7,8-Dihydroneopterin 3'-triphosphate + H2O <=> 6-Carboxy-5,6,7,8-tetrahydropterin + Acetaldehyde + Triphosphate (R09959, EC 4.1.2.50). Catalysed by 6-pyruvoyltetrahydropterin/6-carboxytetrahydropterin synthase: queD (PSH84_23680).
6. 6-Carboxy-5,6,7,8-tetrahydropterin => 7-Carboxy-7-carbaguanine. 6-Carboxy-5,6,7,8-tetrahydropterin <=> 7-Carboxy-7-carbaguanine + Ammonia (R10002, EC 4.3.99.3). Catalysed by 7-carboxy-7-deazaguanine synthase: queE (PSH84_02590).
7. 7-Carboxy-7-carbaguanine => 7-Cyano-7-carbaguanine. 2 ATP + Ammonia + 7-Carboxy-7-carbaguanine <=> 2 AMP + 2 Diphosphate + 7-Cyano-7-carbaguanine (R09978, EC 6.3.4.20). Catalysed by 7-cyano-7-deazaguanine synthase: queC (PSH84_02595).
8. 7-Cyano-7-carbaguanine => 7-Aminomethyl-7-carbaguanine. 7-Aminomethyl-7-carbaguanine + 2 NADP+ <=> 7-Cyano-7-carbaguanine + 2 NADPH + 2 H+ (R07605, EC 1.7.1.13). Catalysed by 7-cyano-7-deazaguanine reductase: queF (PSH84_14085).

[Further reactions]
  7,8-Dihydroneopterin => 6-(Hydroxymethyl)-7,8-dihydropterin. 7,8-Dihydroneopterin <=> Glycolaldehyde + 6-(Hydroxymethyl)-7,8-dihydropterin (R03504, EC 4.1.2.25). Catalysed by 7,8-dihydroneopterin aldolase/epimerase/oxygenase: folB (PSH84_25905).
  6-(Hydroxymethyl)-7,8-dihydropterin => 6-Hydroxymethyl-7,8-dihydropterin diphosphate. ATP + 6-(Hydroxymethyl)-7,8-dihydropterin <=> AMP + 6-Hydroxymethyl-7,8-dihydropterin diphosphate (R03503, EC 2.7.6.3). Catalysed by 2-amino-4-hydroxy-6-hydroxymethyldihydropteridine diphosphokinase: folK (PSH84_24065), folK (PSH84_25900).
  6-(Hydroxymethyl)-7,8-dihydropterin => Dihydropteroate. 6-(Hydroxymethyl)-7,8-dihydropterin + 4-Aminobenzoate <=> Dihydropteroate + H2O (R03066, EC 2.5.1.15). Catalysed by dihydropteroate synthase: folP (PSH84_08750).
  6-Hydroxymethyl-7,8-dihydropterin diphosphate => Dihydropteroate. 6-Hydroxymethyl-7,8-dihydropterin diphosphate + 4-Aminobenzoate <=> Diphosphate + Dihydropteroate (R03067, EC 2.5.1.15). Catalysed by dihydropteroate synthase: folP.
  Dihydrofolate <=> Tetrahydrofolate. Tetrahydrofolate + NAD+ <=> Dihydrofolate + NADH + H+ (R00936, EC 1.5.1.3). Catalysed by dihydromonapterin reductase / dihydrofolate reductase: folM (PSH84_01285).
  Dihydrofolate <=> Tetrahydrofolate. Tetrahydrofolate + NADP+ <=> Dihydrofolate + NADPH + H+ (R00939, EC 1.5.1.3). Catalysed by dihydromonapterin reductase / dihydrofolate reductase: folM.
  GTP => 2,5-Diamino-6-(5-phospho-D-ribosylamino)pyrimidin-4(3H)-one. GTP + 4 H2O <=> Formate + 2,5-Diamino-6-(5-phospho-D-ribosylamino)pyrimidin-4(3H)-one + 2 Orthophosphate (R00425, EC 3.5.4.25). Catalysed by GTP cyclohydrolase II: ribA (PSH84_25220); 3,4-dihydroxy 2-butanone 4-phosphate synthase / GTP cyclohydrolase II: ribBA (PSH84_25250).
  7,8-Dihydroneopterin 3'-triphosphate => 6-Pyruvoyltetrahydropterin. 7,8-Dihydroneopterin 3'-triphosphate <=> 6-Pyruvoyltetrahydropterin + Triphosphate (R04286, EC 4.2.3.12). Catalysed by 6-pyruvoyltetrahydropterin/6-carboxytetrahydropterin synthase: queD.
  (8S)-3',8-Cyclo-7,8-dihydroguanosine 5'-triphosphate => Precursor Z. (8S)-3',8-Cyclo-7,8-dihydroguanosine 5'-triphosphate + H2O <=> Precursor Z + Diphosphate (R11372, EC 4.6.1.17). Catalysed by cyclic pyranopterin monophosphate synthase: moaC (PSH84_01875).
  Precursor Z => Molybdopterin. Precursor Z + 2 Thiocarboxy-[sulfur-carrier protein] <=> Molybdopterin + 2 Sulfur-carrier protein (R09395, EC 2.8.1.12). Catalysed by molybdopterin synthase catalytic subunit: moaE (PSH84_01885).
  Molybdopterin => Adenylated molybdopterin. ATP + Molybdopterin <=> Diphosphate + Adenylated molybdopterin (R09726, EC 2.7.7.75). Catalysed by molybdopterin adenylyltransferase: moaB (PSH84_13420), moaB (PSH84_17710).
  7,8-Dihydroneopterin => 7,8-Dihydroxanthopterin. 7,8-Dihydroneopterin + Oxygen <=> 7,8-Dihydroxanthopterin + Formate + Glycolaldehyde (R11037, EC 1.13.11.81). Catalysed by 7,8-dihydroneopterin aldolase/epimerase/oxygenase: folB.
  7,8-Dihydroneopterin <=> 7,8-Dihydromonapterin (R11073, EC 5.1.99.8). Catalysed by 7,8-dihydroneopterin aldolase/epimerase/oxygenase: folB.
  7,8-Dihydromonapterin => 5,6,7,8-Tetrahydromonapterin. 5,6,7,8-Tetrahydromonapterin + NADP+ <=> 7,8-Dihydromonapterin + NADPH + H+ (R11019, EC 1.5.1.50). Catalysed by dihydromonapterin reductase / dihydrofolate reductase: folM.
  Tetrahydrobiopterin => 4a-Hydroxytetrahydrobiopterin. L-Phenylalanine + Tetrahydrobiopterin + Oxygen <=> L-Tyrosine + 4a-Hydroxytetrahydrobiopterin (R07211, EC 1.14.16.1). Catalysed by phenylalanine-4-hydroxylase: phhA (PSH84_12350).
  Molybdoenzyme molybdenum cofactor => Guanylyl molybdenum cofactor. Molybdoenzyme molybdenum cofactor + GTP <=> Guanylyl molybdenum cofactor + Diphosphate (R11581, EC 2.7.7.77). Catalysed by molybdenum cofactor guanylyltransferase: mobA (PSH84_13415).
  Chorismate => 4-Amino-4-deoxychorismate. Chorismate + L-Glutamine <=> 4-Amino-4-deoxychorismate + L-Glutamate (R01716, EC 2.6.1.85). Catalysed by para-aminobenzoate synthetase component I: pabB (PSH84_05175).
  4-Amino-4-deoxychorismate => 4-Aminobenzoate. 4-Amino-4-deoxychorismate <=> 4-Aminobenzoate + Pyruvate (R05553, EC 4.1.3.38). Catalysed by 4-amino-4-deoxychorismate lyase: pabC (PSH84_04665).

[Modules complete in this genome]
  PreQ1 biosynthesis, GTP => 7-Aminomethyl-7-deazaguanine (M00988)
